Valine, leucine and isoleucine degradation - Arenibacter antarcticus
KEGG pathway aanr00280
Organism: Arenibacter antarcticus (Prokaryotes > Bacteria > Bacteroidota > Arenibacter)
Projected from a reference pathway through KEGG orthologs, so not all of it need apply to this organism.
Only part of this genome's gene assignments is listed here.
Class: Metabolism > Amino acid metabolism

Propanoyl-CoA metabolism, propanoyl-CoA => succinyl-CoA (module M00741, partly present):
1. Propanoyl-CoA => (S)-Methylmalonyl-CoA. ATP + Propanoyl-CoA + HCO3- <=> ADP + Orthophosphate + (S)-Methylmalonyl-CoA (R01859, EC 6.4.1.3). Catalysed by propionyl-CoA carboxylase beta subunit: pccB (KCTC52924_02829).
2. (S)-Methylmalonyl-CoA <=> (R)-Methylmalonyl-CoA. (R)-Methylmalonyl-CoA <=> (S)-Methylmalonyl-CoA (R02765, EC 5.1.99.1). Catalysed by methylmalonyl-CoA/ethylmalonyl-CoA epimerase: epi (KCTC52924_01365).
3. (R)-Methylmalonyl-CoA <=> Succinyl-CoA (R00833, EC 5.4.99.2). Catalysed by methylmalonyl-CoA mutase: icmF_1 (KCTC52924_00227), mutB (KCTC52924_00228).

Further reactions:
* L-Leucine <=> 4-Methyl-2-oxopentanoate. L-Leucine + 2-Oxoglutarate <=> 4-Methyl-2-oxopentanoate + L-Glutamate (R01090, EC 2.6.1.42). Catalysed by branched-chain amino acid aminotransferase: ilvK (KCTC52924_02406), pabC (KCTC52924_03502).
* 4-Methyl-2-oxopentanoate + Thiamin diphosphate => 3-Methyl-1-hydroxybutyl-ThPP. 4-Methyl-2-oxopentanoate + Thiamin diphosphate <=> 3-Methyl-1-hydroxybutyl-ThPP + CO2 (R07601, EC 1.2.4.4). Catalysed by 2-oxoisovalerate dehydrogenase E1 component: dxs_2 (KCTC52924_03327).
* 3-Methyl-1-hydroxybutyl-ThPP + Enzyme N6-(lipoyl)lysine <=> [Dihydrolipoyllysine-residue (2-methylpropanoyl)transferase] S-(3-methylbutanoyl)dihydrolipoyllysine + Thiamin diphosphate (R07602, EC 1.2.4.4). Catalysed by 2-oxoisovalerate dehydrogenase E1 component: dxs_2.
* Enzyme N6-(dihydrolipoyl)lysine => Enzyme N6-(lipoyl)lysine. Enzyme N6-(dihydrolipoyl)lysine + NAD+ <=> Enzyme N6-(lipoyl)lysine + NADH + H+ (R07618, EC 1.8.1.4). Catalysed by dihydrolipoyl dehydrogenase: lpdC (KCTC52924_02555).
* 3-Methylcrotonyl-CoA => 3-Methylglutaconyl-CoA. ATP + 3-Methylcrotonyl-CoA + HCO3- <=> ADP + Orthophosphate + 3-Methylglutaconyl-CoA (R04138, EC 6.4.1.4). Catalysed by 3-methylcrotonyl-CoA carboxylase beta subunit: accD5 (KCTC52924_03827).
* (S)-3-Hydroxy-3-methylglutaryl-CoA => Acetoacetate. (S)-3-Hydroxy-3-methylglutaryl-CoA <=> Acetyl-CoA + Acetoacetate (R01360, EC 4.1.3.4). Catalysed by hydroxymethylglutaryl-CoA lyase: yngG (KCTC52924_02442).
* 3-Methyl-2-oxobutanoic acid + Thiamin diphosphate => 2-Methyl-1-hydroxypropyl-ThPP. 3-Methyl-2-oxobutanoic acid + Thiamin diphosphate <=> 2-Methyl-1-hydroxypropyl-ThPP + CO2 (R07599, EC 1.2.4.4). Catalysed by 2-oxoisovalerate dehydrogenase E1 component: dxs_2.
* 2-Methyl-1-hydroxypropyl-ThPP + Enzyme N6-(lipoyl)lysine <=> [Dihydrolipoyllysine-residue (2-methylpropanoyl)transferase] S-(2-methylpropanoyl)dihydrolipoyllysine + Thiamin diphosphate (R07600, EC 1.2.4.4). Catalysed by 2-oxoisovalerate dehydrogenase E1 component: dxs_2.
* (S)-3-Methyl-2-oxopentanoic acid + Thiamin diphosphate => 2-Methyl-1-hydroxybutyl-ThPP. (S)-3-Methyl-2-oxopentanoic acid + Thiamin diphosphate <=> 2-Methyl-1-hydroxybutyl-ThPP + CO2 (R07603, EC 1.2.4.4). Catalysed by 2-oxoisovalerate dehydrogenase E1 component: dxs_2.
* Enzyme N6-(lipoyl)lysine + 2-Methyl-1-hydroxybutyl-ThPP => [Dihydrolipoyllysine-residue (2-methylpropanoyl)transferase] S-(2-methylbutanoyl)dihydrolipoyllysine + Thiamin diphosphate. 2-Methyl-1-hydroxybutyl-ThPP + Enzyme N6-(lipoyl)lysine <=> [Dihydrolipoyllysine-residue (2-methylpropanoyl)transferase] S-(2-methylbutanoyl)dihydrolipoyllysine + Thiamin diphosphate (R07604, EC 1.2.4.4). Catalysed by 2-oxoisovalerate dehydrogenase E1 component: dxs_2.
* 2-Methylacetoacetyl-CoA => Propanoyl-CoA + Acetyl-CoA. Propanoyl-CoA + Acetyl-CoA <=> CoA + 2-Methylacetoacetyl-CoA (R00927, EC 2.3.1.16). Catalysed by acetyl-CoA acyltransferase: fadA (KCTC52924_03349).
* Acetyl-CoA <=> Acetoacetyl-CoA. 2 Acetyl-CoA <=> CoA + Acetoacetyl-CoA (R00238, EC 2.3.1.16, 2.3.1.9). Catalysed by acetyl-CoA C-acetyltransferase: phaA (KCTC52924_02613); acetyl-CoA acyltransferase: fadA.
* (S)-Methylmalonate semialdehyde => Methylmalonate. (S)-Methylmalonate semialdehyde + NAD+ + H2O <=> Methylmalonate + NADH + H+ (R03869, EC 1.2.1.3). Catalysed by aldehyde dehydrogenase (NAD+): aldH1 (KCTC52924_02516).
* Acetoacetate <=> Acetoacetyl-CoA. Succinyl-CoA + Acetoacetate <=> Succinate + Acetoacetyl-CoA (R00410, EC 2.8.3.5). Catalysed by 3-oxoacid CoA-transferase subunit A: scoA (KCTC52924_01260); 3-oxoacid CoA-transferase subunit B: scoB (KCTC52924_01262).
* L-Valine <=> 3-Methyl-2-oxobutanoic acid. L-Valine + 2-Oxoglutarate <=> 3-Methyl-2-oxobutanoic acid + L-Glutamate (R01214, EC 2.6.1.42). Catalysed by branched-chain amino acid aminotransferase: ilvK, pabC.
* 2-Methyl-3-oxopropanoate => Propanoyl-CoA. 2-Methyl-3-oxopropanoate + CoA + NAD+ <=> Propanoyl-CoA + CO2 + NADH + H+ (R00922, EC 1.2.1.27). Catalysed by malonate-semialdehyde dehydrogenase (acetylating) / methylmalonate-semialdehyde dehydrogenase: iolA (KCTC52924_00820).
* L-Isoleucine <=> (S)-3-Methyl-2-oxopentanoic acid. L-Isoleucine + 2-Oxoglutarate <=> (S)-3-Methyl-2-oxopentanoic acid + L-Glutamate (R02199, EC 2.6.1.42). Catalysed by branched-chain amino acid aminotransferase: ilvK, pabC.
